Pathway: Ubiquinone and other terpenoid-quinone biosynthesis - Clinocottus analis (woolly sculpin)
KEGG pathway cana00130
Organism: Clinocottus analis (woolly sculpin) (Eukaryotes > Animals > Fishes > other Teleostei)
Genes are placed on KEGG's reference pathway by orthology. The organism may not use every step.
Class: Metabolism > Metabolism of cofactors and vitamins

Ubiquinone biosynthesis, eukaryotes, 4-hydroxybenzoate + polyprenyl-PP => ubiquinone (module M00128, complete in this genome)
1) 4-Hydroxybenzoate + all-trans-Polyprenyl diphosphate => 4-Hydroxy-3-polyprenylbenzoate. all-trans-Polyprenyl diphosphate + 4-Hydroxybenzoate <=> 4-Hydroxy-3-polyprenylbenzoate + Diphosphate (R05000, EC 2.5.1.39). Catalysed by 4-hydroxybenzoate polyprenyltransferase: coq2 (137805385).
2) 4-Hydroxy-3-polyprenylbenzoate => 3,4-Dihydroxy-5-polyprenylbenzoate. 4-Hydroxy-3-polyprenylbenzoate + 2 Reduced [2Fe-2S] ferredoxin + Oxygen + 2 H+ <=> 3,4-Dihydroxy-5-polyprenylbenzoate + 2 Oxidized [2Fe-2S] ferredoxin + H2O (R08770, EC 1.14.15.45). Catalysed by 4-hydroxy-3-polyprenylbenzoate 5-hydroxylase / 2-methoxy-6-polyprenylphenol 4-hydroxylase: coq6 (137787511).
3) 3,4-Dihydroxy-5-polyprenylbenzoate => 3-Methoxy-4-hydroxy-5-polyprenylbenzoate. 3,4-Dihydroxy-5-polyprenylbenzoate + S-Adenosyl-L-methionine <=> 3-Methoxy-4-hydroxy-5-polyprenylbenzoate + S-Adenosyl-L-homocysteine (R08771, EC 2.1.1.114). Catalysed by polyprenyldihydroxybenzoate methyltransferase / 3-demethylubiquinol 3-O-methyltransferase: coq3 (137781540).
4) 3-Methoxy-4-hydroxy-5-polyprenylbenzoate => 2-Polyprenyl-6-methoxyphenol. 3-Methoxy-4-hydroxy-5-polyprenylbenzoate <=> 2-Polyprenyl-6-methoxyphenol + CO2 (R08772, EC 4.1.1.130). Catalysed by 4-hydroxy-3-methoxy-5-polyprenylbenzoate decarboxylase: coq4 (137783977).
5) 2-Polyprenyl-6-methoxyphenol => 2-Methoxy-6-all-trans-polyprenyl-1,4-benzoquinol. 2-Polyprenyl-6-methoxyphenol + 2 Reduced [2Fe-2S] ferredoxin + Oxygen + 2 H+ <=> 2-Methoxy-6-all-trans-polyprenyl-1,4-benzoquinol + 2 Oxidized [2Fe-2S] ferredoxin + H2O (R13426, EC 1.14.15.46). Catalysed by 4-hydroxy-3-polyprenylbenzoate 5-hydroxylase / 2-methoxy-6-polyprenylphenol 4-hydroxylase: coq6.
6) 2-Methoxy-6-all-trans-polyprenyl-1,4-benzoquinol => 5-Methoxy-2-methyl-3-(all-trans-polyprenyl)benzene-1,4-diol. S-Adenosyl-L-methionine + 2-Methoxy-6-all-trans-polyprenyl-1,4-benzoquinol <=> S-Adenosyl-L-homocysteine + 5-Methoxy-2-methyl-3-(all-trans-polyprenyl)benzene-1,4-diol (R09737, EC 2.1.1.201). Catalysed by 2-methoxy-6-polyprenyl-1,4-benzoquinol methylase: coq5 (137778981).
7) 5-Methoxy-2-methyl-3-(all-trans-polyprenyl)benzene-1,4-diol <=> 2-Polyprenyl-3-methyl-6-methoxy-1,4-benzoquinone. Reaction R13456. No gene is listed for this step.
8) 2-Polyprenyl-3-methyl-6-methoxy-1,4-benzoquinone => 2-Polyprenyl-3-methyl-5-hydroxy-6-methoxy-1,4-benzoquinone. 2-Polyprenyl-3-methyl-6-methoxy-1,4-benzoquinone + NADH + Oxygen <=> 2-Polyprenyl-3-methyl-5-hydroxy-6-methoxy-1,4-benzoquinone + NAD+ + H2O (R13408, EC 1.14.13.253). Catalysed by 3-demethoxyubiquinone 3-hydroxylase (NADH): coq7 (137793134).
9) 2-Polyprenyl-3-methyl-5-hydroxy-6-methoxy-1,4-benzoquinone <=> Ubiquinone. 2-Polyprenyl-3-methyl-5-hydroxy-6-methoxy-1,4-benzoquinone + S-Adenosyl-L-methionine <=> Ubiquinone + S-Adenosyl-L-homocysteine (R08781, EC 2.1.1.64). Catalysed by polyprenyldihydroxybenzoate methyltransferase / 3-demethylubiquinol 3-O-methyltransferase: coq3.

Further reactions
Phylloquinol => Vitamin K1 epoxide. Gla protein + Vitamin K1 epoxide + H2O <=> Gla protein precursor + Phylloquinol + CO2 + Oxygen (R05144, EC 4.1.1.90). Catalysed by vitamin K-dependent gamma-carboxylase: ggcx (137783823).
Vitamin K1 epoxide => Phylloquinone. Phylloquinone + Oxidized dithiothreitol + H2O <=> Vitamin K1 epoxide + Dithiothreitol (R03511, EC 1.17.4.4). Catalysed by vitamin-K-epoxide reductase (warfarin-sensitive): vkorc1 (137789787), vkorc1l1 (137802641).
Menaquinol => 2,3-Epoxymenaquinone. 2,3-Epoxymenaquinone + Gla protein + H2O <=> Menaquinol + Gla protein precursor + CO2 + Oxygen (R09991, EC 4.1.1.90). Catalysed by vitamin K-dependent gamma-carboxylase: ggcx.
2,3-Epoxymenaquinone => Menaquinone. 2,3-Epoxymenaquinone + Dithiothreitol <=> Menaquinone + Oxidized dithiothreitol + H2O (R09992, EC 1.17.4.4). Catalysed by vitamin-K-epoxide reductase (warfarin-sensitive): vkorc1, vkorc1l1.
L-Tyrosine => 3-(4-Hydroxyphenyl)pyruvate. L-Tyrosine + 2-Oxoglutarate <=> 3-(4-Hydroxyphenyl)pyruvate + L-Glutamate (R00734, EC 2.6.1.5). Catalysed by tyrosine aminotransferase: tat (137804424).
2-Hexaprenyl-3-methyl-5-hydroxy-6-methoxy-1,4-benzoquinone => Ubiquinone. 2-Hexaprenyl-3-methyl-5-hydroxy-6-methoxy-1,4-benzoquinone + S-Adenosyl-L-methionine <=> Ubiquinone-6 + S-Adenosyl-L-homocysteine (R02175, EC 2.1.1.64). Catalysed by polyprenyldihydroxybenzoate methyltransferase / 3-demethylubiquinol 3-O-methyltransferase: coq3.
S-Adenosyl-L-methionine + 3-Demethylubiquinone-9 <=> S-Adenosyl-L-homocysteine + Ubiquinone-9 (R07235, EC 2.1.1.64). Catalysed by polyprenyldihydroxybenzoate methyltransferase / 3-demethylubiquinol 3-O-methyltransferase: coq3.
2-Polyprenyl-6-methoxyphenol + Oxygen <=> 2-Polyprenyl-6-methoxy-1,4-benzoquinone + H2O (R08773, EC 1.14.13.-). Catalysed by 4-hydroxy-3-polyprenylbenzoate 5-hydroxylase / 2-methoxy-6-polyprenylphenol 4-hydroxylase: coq6.
2-Polyprenyl-6-methoxy-1,4-benzoquinone + S-Adenosyl-L-methionine <=> 2-Polyprenyl-3-methyl-6-methoxy-1,4-benzoquinone + S-Adenosyl-L-homocysteine (R08774). Catalysed by 2-methoxy-6-polyprenyl-1,4-benzoquinol methylase: coq5.

Modules complete in this genome
Ubiquinone biosynthesis, eukaryotes, 4-hydroxybenzoate + polyprenyl-PP => ubiquinone (M00128)
